A KEGG organism pathway
Organism: Bacillus cytotoxicus (Prokaryotes > Bacteria > Bacilli > Bacillus)
Genes are placed on KEGG's reference pathway by orthology. The organism may not use every step.

[Reaction sequence 1]
1) Phosphoenolpyruvate + D-Erythrose 4-phosphate => 2-Dehydro-3-deoxy-D-arabino-heptonate 7-phosphate. Phosphoenolpyruvate + D-Erythrose 4-phosphate + H2O <=> 2-Dehydro-3-deoxy-D-arabino-heptonate 7-phosphate + Orthophosphate (R01826, EC 2.5.1.54). Catalysed by 3-deoxy-7-phosphoheptulonate synthase / chorismate mutase: Bcer98_2014, Bcer98_3343.
2) 2-Dehydro-3-deoxy-D-arabino-heptonate 7-phosphate => 3-Dehydroquinate. 2-Dehydro-3-deoxy-D-arabino-heptonate 7-phosphate <=> 3-Dehydroquinate + Orthophosphate (R03083, EC 4.2.3.4). Catalysed by 3-dehydroquinate synthase: Bcer98_1240.
3) 3-Dehydroquinate <=> 3-Dehydroshikimate. 3-Dehydroquinate <=> 3-Dehydroshikimate + H2O (R03084, EC 4.2.1.10). Catalysed by 3-dehydroquinate dehydratase II: Bcer98_2893.
4) 3-Dehydroshikimate <=> Shikimate. Shikimate + NADP+ <=> 3-Dehydroshikimate + NADPH + H+ (R02413, EC 1.1.1.25). Catalysed by shikimate dehydrogenase: Bcer98_3060.
5) Shikimate => Shikimate 3-phosphate. ATP + Shikimate <=> ADP + Shikimate 3-phosphate (R02412, EC 2.7.1.71). Catalysed by shikimate kinase: Bcer98_2922.
6) Shikimate 3-phosphate <=> 5-O-(1-Carboxyvinyl)-3-phosphoshikimate. Phosphoenolpyruvate + Shikimate 3-phosphate <=> Orthophosphate + 5-O-(1-Carboxyvinyl)-3-phosphoshikimate (R03460, EC 2.5.1.19). Catalysed by 3-phosphoshikimate 1-carboxyvinyltransferase: Bcer98_1242.
7) 5-O-(1-Carboxyvinyl)-3-phosphoshikimate => Chorismate. 5-O-(1-Carboxyvinyl)-3-phosphoshikimate <=> Chorismate + Orthophosphate (R01714, EC 4.2.3.5). Catalysed by chorismate synthase: Bcer98_1239.

[Further reactions]
* Chorismate <=> Prephenate (R01715, EC 5.4.99.5). Catalysed by 3-deoxy-7-phosphoheptulonate synthase / chorismate mutase: Bcer98_2014, Bcer98_3343.
* Prephenate => Phenylpyruvate. Prephenate <=> Phenylpyruvate + H2O + CO2 (R01373, EC 4.2.1.51). Catalysed by prephenate dehydratase: Bcer98_3149.
* Phenylpyruvate <=> L-Phenylalanine. L-Phenylalanine + 2-Oxoglutarate <=> Phenylpyruvate + L-Glutamate (R00694, EC 2.6.1.1, 2.6.1.9). Catalysed by aspartate aminotransferase: Bcer98_1268; histidinol-phosphate aminotransferase: Bcer98_1241.
* 3-(4-Hydroxyphenyl)pyruvate <=> L-Tyrosine. L-Tyrosine + 2-Oxoglutarate <=> 3-(4-Hydroxyphenyl)pyruvate + L-Glutamate (R00734, EC 2.6.1.1, 2.6.1.9). Catalysed by aspartate aminotransferase: Bcer98_1268; histidinol-phosphate aminotransferase: Bcer98_1241.
* L-Arogenate => L-Phenylalanine. L-Arogenate <=> L-Phenylalanine + H2O + CO2 (R00691, EC 4.2.1.51). Catalysed by prephenate dehydratase: Bcer98_3149.
* L-Phenylalanine => L-Tyrosine. Tetrahydrobiopterin + L-Phenylalanine + Oxygen <=> Dihydrobiopterin + L-Tyrosine + H2O (R01795, EC 1.14.16.1). Catalysed by phenylalanine-4-hydroxylase: Bcer98_3076.

The pathway described above: Phenylalanine, tyrosine and tryptophan biosynthesis - Bacillus cytotoxicus
KEGG pathway bcy00400
Class: Metabolism > Amino acid metabolism

[Modules complete in this genome]
* Shikimate pathway, phosphoenolpyruvate + erythrose-4P => chorismate (M00022)
